Histidine metabolism in Comamonas testosteroni CNB 2
Subsystem of AGORA2 Comamonas testosteroni CNB 2, a genome-scale metabolic model of Comamonas testosteroni CNB 2, version 2.01. It holds 19 reactions and 22 genes.

1. ATP phosphoribosyltransferase (ATPPRT), EC 2.4.2.17
   ATP + 5-Phospho-alpha-D-ribose 1-diphosphate → Diphosphate + 1-(5-Phosphoribosyl)-ATP  (cytosol)
   Genes: 688245.4.3488_2.peg or 688245.4.839_1.peg
   MetaNetX MNXR68424

2. phosphoribosyl-ATP pyrophosphatase (PRATPP), EC 3.6.1.31
   H2O + 1-(5-Phosphoribosyl)-ATP → H+ + Diphosphate + 1-(5-Phosphoribosyl)-AMP  (cytosol)
   Genes: 688245.4.860_4.peg
   MetaNetX MNXR4426

3. phosphoribosyl-AMP cyclohydrolase (PRAMPC), EC 3.5.4.19
   H2O + 1-(5-Phosphoribosyl)-AMP → 1-(5-Phosphoribosyl)-5-[(5-phosphoribosylamino)methylideneamino]imidazole-4-carboxamide  (cytosol)
   Genes: 688245.4.859_5.peg
   MetaNetX MNXR4424

4. 1-(5-phosphoribosyl)-5-[(5-phosphoribosylamino)methylideneamino)imidazole-4-carboxamide isomerase (PRMICI), EC 5.3.1.16
   1-(5-Phosphoribosyl)-5-[(5-phosphoribosylamino)methylideneamino]imidazole-4-carboxamide ⇌ 5-[(5-phospho-1-deoxyribulos-1-ylamino)methylideneamino]-1-(5-phosphoribosyl)imidazole-4-carboxamide  (cytosol)
   Genes: 688245.4.848_6.peg
   MetaNetX MNXR4439

5. Imidazole-glycerol-3-phosphate synthase (IG3PS), EC 2.4.2.-
   L-glutamine + 5-[(5-phospho-1-deoxyribulos-1-ylamino)methylideneamino]-1-(5-phosphoribosyl)imidazole-4-carboxamide → 5-Amino-1-(5-Phospho-D-ribosyl)imidazole-4-carboxamide + D-erythro-1-(Imidazol-4-yl)glycerol 3-phosphate + L-glutamate + H+  (cytosol)
   Genes: 688245.4.847_7.peg
   MetaNetX MNXR31741

6. imidazoleglycerol-phosphate dehydratase (IGPDH), EC 4.2.1.19
   D-erythro-1-(Imidazol-4-yl)glycerol 3-phosphate → H2O + 3-(Imidazol-4-yl)-2-oxopropyl phosphate  (cytosol)
   Genes: 688245.4.846_8.peg
   MetaNetX MNXR3090

7. Histidinol-phosphate aminotransferase (EC 2.6.1.9) (HSTPTr)
   2-Oxoglutarate + L-Histidinol phosphate ⇌ L-glutamate + 3-(Imidazol-4-yl)-2-oxopropyl phosphate  (cytosol)
   Genes: 688245.4.278_9.peg or 688245.4.845_9.peg
   MetaNetX MNXR31722

8. Nforglu[c] amidohydrolase (NFORGLUAH), EC 3.5.1.68
   H2O + N-Formyl-L-glutamate ⇌ Formate + L-glutamate  (cytosol)
   Genes: g.2973.peg.2551
   MetaNetX MNXR31971

9. histidinol-phosphatase (HISTP), EC 3.1.3.15
   H2O + L-Histidinol phosphate → L-Histidinol + phosphate  (cytosol)
   Genes: 688245.4.4465.peg
   MetaNetX MNXR2969

10. histidinol dehydrogenase (HISTD), EC 1.1.1.23
   H2O + L-Histidinol + 2 NAD+ → 3 H+ + L-histidine + 2 NADH  (cytosol)
   Genes: 688245.4.840_15.peg
   MetaNetX MNXR2968

11. Histidase (HISD), EC 4.3.1.3
   L-histidine → Ammonium + Urocanate  (cytosol)
   Genes: g.2973.peg.1730
   MetaNetX MNXR83116

12. Urocanase (URCN), EC 4.2.1.49
   H2O + Urocanate → 4-Imidazolone-5-propanoate  (cytosol)
   Genes: g.2973.peg.1907
   KEGG R02914; MetaNetX MNXR105150

13. Imidazolonepropionase (IZPN), EC 3.5.2.7
   4-Imidazolone-5-propanoate + H2O → N-Formimidoyl-L-glutamate + H+  (cytosol)
   Genes: g.2973.peg.1416 or g.2973.peg.3619
   Rhea 23663; KEGG R02288; MetaNetX MNXR100896

14. formimidoylglutamase (FGLU), EC 3.5.3.8
   N-Formimidoyl-L-glutamate + H2O + H+ → Formamide + L-glutamate  (cytosol)
   Genes: g.2973.peg.3286
   MetaNetX MNXR33152

15. N-Formimino-L-glutamate iminohydrolase (NFLGLNH), EC 3.5.3.8
   N-Formimidoyl-L-glutamate + H2O + H+ ⇌ N-Formyl-L-glutamate + Ammonium  (cytosol)
   Genes: g.2973.peg.2620
   MetaNetX MNXR93753

16. Histidine Decarboxylase (HISDC), EC 4.1.1.22, 4.1.1.28
   H+ + L-histidine → CO2 + Histamine  (cytosol)
   Genes: g.2973.peg.3822
   Rhea 20843; KEGG R01167; MetaNetX MNXR100581

17. L-histidinol:NAD+ oxidoreductase (HISTDOX)
   L-Histidinol + NAD+ ⇌ H+ + L-Histidinal + NADH  (cytosol)
   Genes: g.2973.peg.4680 or g.2973.peg.4680
   MetaNetX MNXR58251

18. L-histidinal:NAD+ oxidoreductase (HISTLOX)
   H2O + L-Histidinal + NAD+ → 2 H+ + L-histidine + NADH  (cytosol)
   Genes: g.2973.peg.4680 or g.2973.peg.4680
   MetaNetX MNXR59227

19. Imidazole Acetaldeyde Dehydrogenase (IMACTD), EC 1.2.1.3
   H2O + imidazole-4-acetaldehyde + NAD+ → 2 H+ + imidazol-4-ylacetate + NADH  (cytosol)
   Genes: g.2973.peg.4855 or g.2973.peg.2726
   Rhea 31062; KEGG R04065; MetaNetX MNXR95745